Organism: Oryza sativa Japonica Group
Source: PlantRegMap (part 9 of 9)

Genes with the motif in their promoter, continued:
LOC_Os11g29230 LOC_Os11g29260 LOC_Os11g29274 LOC_Os11g29330 LOC_Os11g29340 LOC_Os11g29350 LOC_Os11g29360 LOC_Os11g29370 LOC_Os11g29380 LOC_Os11g29390 LOC_Os11g29400 LOC_Os11g29420 LOC_Os11g29480 LOC_Os11g29490 LOC_Os11g29560 LOC_Os11g29580 LOC_Os11g29620 LOC_Os11g29670 LOC_Os11g29700 LOC_Os11g29750 LOC_Os11g29760 LOC_Os11g29800 LOC_Os11g29810 LOC_Os11g29850 LOC_Os11g29900
LOC_Os11g30000 LOC_Os11g30030 LOC_Os11g30060 LOC_Os11g30080 LOC_Os11g30100 LOC_Os11g30130 LOC_Os11g30140 LOC_Os11g30180 LOC_Os11g30210 LOC_Os11g30220 LOC_Os11g30320 LOC_Os11g30350 LOC_Os11g30400 LOC_Os11g30450 LOC_Os11g30530 LOC_Os11g30552 LOC_Os11g30590 LOC_Os11g30720 LOC_Os11g30930 LOC_Os11g30950 LOC_Os11g31020 LOC_Os11g31100 LOC_Os11g31160 LOC_Os11g31200 LOC_Os11g31220
LOC_Os11g31250 LOC_Os11g31420 LOC_Os11g31440 LOC_Os11g31470 LOC_Os11g31500 LOC_Os11g31510 LOC_Os11g31570 LOC_Os11g31590 LOC_Os11g31600 LOC_Os11g31610 LOC_Os11g31630 LOC_Os11g31660 LOC_Os11g31680 LOC_Os11g31760 LOC_Os11g31780 LOC_Os11g31820 LOC_Os11g31850 LOC_Os11g31880 LOC_Os11g31890 LOC_Os11g31900 LOC_Os11g31930 LOC_Os11g32040 LOC_Os11g32050 LOC_Os11g32090 LOC_Os11g32100
LOC_Os11g32150 LOC_Os11g32280 LOC_Os11g32310 LOC_Os11g32360 LOC_Os11g32369 LOC_Os11g32380 LOC_Os11g32520 LOC_Os11g32540 LOC_Os11g32580 LOC_Os11g32620 LOC_Os11g32630 LOC_Os11g32660 LOC_Os11g32740 LOC_Os11g32820 LOC_Os11g32870 LOC_Os11g32890 LOC_Os11g32930 LOC_Os11g32950 LOC_Os11g32990 LOC_Os11g33050 LOC_Os11g33100 LOC_Os11g33120 LOC_Os11g33134 LOC_Os11g33160 LOC_Os11g33170
LOC_Os11g33180 LOC_Os11g33200 LOC_Os11g33210 LOC_Os11g33220 LOC_Os11g33250 LOC_Os11g33270 LOC_Os11g33330 LOC_Os11g33380 LOC_Os11g33440 LOC_Os11g33462 LOC_Os11g33942 LOC_Os11g34010 LOC_Os11g34120 LOC_Os11g34150 LOC_Os11g34210 LOC_Os11g34240 LOC_Os11g34250 LOC_Os11g34280 LOC_Os11g34320 LOC_Os11g34330 LOC_Os11g34340 LOC_Os11g34410 LOC_Os11g34420 LOC_Os11g34450 LOC_Os11g34480
LOC_Os11g34540 LOC_Os11g34560 LOC_Os11g34590 LOC_Os11g34624 LOC_Os11g34660 LOC_Os11g34700 LOC_Os11g34730 LOC_Os11g34740 LOC_Os11g34750 LOC_Os11g34770 LOC_Os11g34810 LOC_Os11g34840 LOC_Os11g34860 LOC_Os11g34870 LOC_Os11g34890 LOC_Os11g34950 LOC_Os11g34960 LOC_Os11g34980 LOC_Os11g35040 LOC_Os11g35050 LOC_Os11g35060 LOC_Os11g35070 LOC_Os11g35090 LOC_Os11g35100 LOC_Os11g35110
LOC_Os11g35180 LOC_Os11g35240 LOC_Os11g35310 LOC_Os11g35320 LOC_Os11g35340 LOC_Os11g35350 LOC_Os11g35490 LOC_Os11g35540 LOC_Os11g35590 LOC_Os11g35600 LOC_Os11g35620 LOC_Os11g35660 LOC_Os11g35680 LOC_Os11g35762 LOC_Os11g35770 LOC_Os11g35790 LOC_Os11g35800 LOC_Os11g35810 LOC_Os11g35830 LOC_Os11g35870 LOC_Os11g35900 LOC_Os11g35910 LOC_Os11g35940 LOC_Os11g35950 LOC_Os11g36010
LOC_Os11g36030 LOC_Os11g36050 LOC_Os11g36070 LOC_Os11g36140 LOC_Os11g36210 LOC_Os11g36260 LOC_Os11g36300 LOC_Os11g36340 LOC_Os11g36420 LOC_Os11g36440 LOC_Os11g36460 LOC_Os11g36570 LOC_Os11g36580 LOC_Os11g36600 LOC_Os11g36630 LOC_Os11g36650 LOC_Os11g36740 LOC_Os11g36760 LOC_Os11g36800 LOC_Os11g36820 LOC_Os11g36870 LOC_Os11g36890 LOC_Os11g36900 LOC_Os11g36910 LOC_Os11g36940
LOC_Os11g36980 LOC_Os11g37070 LOC_Os11g37080 LOC_Os11g37110 LOC_Os11g37130 LOC_Os11g37140 LOC_Os11g37180 LOC_Os11g37270 LOC_Os11g37290 LOC_Os11g37300 LOC_Os11g37320 LOC_Os11g37360 LOC_Os11g37400 LOC_Os11g37440 LOC_Os11g37460 LOC_Os11g37490 LOC_Os11g37500 LOC_Os11g37510 LOC_Os11g37540 LOC_Os11g37560 LOC_Os11g37610 LOC_Os11g37630 LOC_Os11g37640 LOC_Os11g37660 LOC_Os11g37680
LOC_Os11g37710 LOC_Os11g37720 LOC_Os11g37730 LOC_Os11g37810 LOC_Os11g37830 LOC_Os11g37900 LOC_Os11g37910 LOC_Os11g37980 LOC_Os11g37990 LOC_Os11g38020 LOC_Os11g38040 LOC_Os11g38070 LOC_Os11g38100 LOC_Os11g38130 LOC_Os11g38140 LOC_Os11g38150 LOC_Os11g38170 LOC_Os11g38180 LOC_Os11g38280 LOC_Os11g38330 LOC_Os11g38360 LOC_Os11g38380 LOC_Os11g38390 LOC_Os11g38400 LOC_Os11g38410
LOC_Os11g38430 LOC_Os11g38540 LOC_Os11g38550 LOC_Os11g38590 LOC_Os11g38610 LOC_Os11g38620 LOC_Os11g38630 LOC_Os11g38640 LOC_Os11g38670 LOC_Os11g38680 LOC_Os11g38710 LOC_Os11g38810 LOC_Os11g38830 LOC_Os11g38850 LOC_Os11g38880 LOC_Os11g38930 LOC_Os11g38959 LOC_Os11g39030 LOC_Os11g39050 LOC_Os11g39060 LOC_Os11g39070 LOC_Os11g39090 LOC_Os11g39100 LOC_Os11g39110 LOC_Os11g39120
LOC_Os11g39220 LOC_Os11g39240 LOC_Os11g39330 LOC_Os11g39360 LOC_Os11g39380 LOC_Os11g39390 LOC_Os11g39460 LOC_Os11g39568 LOC_Os11g39609 LOC_Os11g39618 LOC_Os11g39630 LOC_Os11g39640 LOC_Os11g39650 LOC_Os11g39660 LOC_Os11g39670 LOC_Os11g39690 LOC_Os11g39750 LOC_Os11g39760 LOC_Os11g39770 LOC_Os11g39780 LOC_Os11g39800 LOC_Os11g39820 LOC_Os11g39840 LOC_Os11g39890 LOC_Os11g39940
LOC_Os11g40040 LOC_Os11g40080 LOC_Os11g40140 LOC_Os11g40200 LOC_Os11g40230 LOC_Os11g40249 LOC_Os11g40270 LOC_Os11g40330 LOC_Os11g40350 LOC_Os11g40360 LOC_Os11g40390 LOC_Os11g40400 LOC_Os11g40410 LOC_Os11g40420 LOC_Os11g40430 LOC_Os11g40450 LOC_Os11g40480 LOC_Os11g40490 LOC_Os11g40500 LOC_Os11g40520 LOC_Os11g40530 LOC_Os11g40550 LOC_Os11g40560 LOC_Os11g40620 LOC_Os11g40680
LOC_Os11g40740 LOC_Os11g40750 LOC_Os11g40760 LOC_Os11g40790 LOC_Os11g40960 LOC_Os11g41000 LOC_Os11g41130 LOC_Os11g41140 LOC_Os11g41150 LOC_Os11g41160 LOC_Os11g41210 LOC_Os11g41230 LOC_Os11g41240 LOC_Os11g41270 LOC_Os11g41350 LOC_Os11g41430 LOC_Os11g41540 LOC_Os11g41590 LOC_Os11g41610 LOC_Os11g41620 LOC_Os11g41750 LOC_Os11g41820 LOC_Os11g41830 LOC_Os11g41860 LOC_Os11g41875
LOC_Os11g41920 LOC_Os11g41970 LOC_Os11g42000 LOC_Os11g42040 LOC_Os11g42050 LOC_Os11g42150 LOC_Os11g42160 LOC_Os11g42240 LOC_Os11g42270 LOC_Os11g42300 LOC_Os11g42310 LOC_Os11g42330 LOC_Os11g42360 LOC_Os11g42370 LOC_Os11g42390 LOC_Os11g42410 LOC_Os11g42450 LOC_Os11g42490 LOC_Os11g42570 LOC_Os11g42670 LOC_Os11g42690 LOC_Os11g42730 LOC_Os11g42740 LOC_Os11g42760 LOC_Os11g42770
LOC_Os11g42810 LOC_Os11g42860 LOC_Os11g42900 LOC_Os11g42910 LOC_Os11g42989 LOC_Os11g43000 LOC_Os11g43049 LOC_Os11g43130 LOC_Os11g43170 LOC_Os11g43200 LOC_Os11g43220 LOC_Os11g43240 LOC_Os11g43300 LOC_Os11g43310 LOC_Os11g43320 LOC_Os11g43330 LOC_Os11g43340 LOC_Os11g43360 LOC_Os11g43380 LOC_Os11g43430 LOC_Os11g43450 LOC_Os11g43480 LOC_Os11g43490 LOC_Os11g43530 LOC_Os11g43540
LOC_Os11g43550 LOC_Os11g43580 LOC_Os11g43610 LOC_Os11g43620 LOC_Os11g43640 LOC_Os11g43720 LOC_Os11g43750 LOC_Os11g43760 LOC_Os11g43770 LOC_Os11g43920 LOC_Os11g43960 LOC_Os11g44030 LOC_Os11g44050 LOC_Os11g44084 LOC_Os11g44200 LOC_Os11g44260 LOC_Os11g44330 LOC_Os11g44350 LOC_Os11g44390 LOC_Os11g44430 LOC_Os11g44500 LOC_Os11g44510 LOC_Os11g44520 LOC_Os11g44540 LOC_Os11g44550
LOC_Os11g44700 LOC_Os11g44790 LOC_Os11g44930 LOC_Os11g44980 LOC_Os11g45100 LOC_Os11g45110 LOC_Os11g45150 LOC_Os11g45170 LOC_Os11g45200 LOC_Os11g45230 LOC_Os11g45270 LOC_Os11g45380 LOC_Os11g45410 LOC_Os11g45420 LOC_Os11g45430 LOC_Os11g45520 LOC_Os11g45560 LOC_Os11g45570 LOC_Os11g45580 LOC_Os11g45590 LOC_Os11g45940 LOC_Os11g46030 LOC_Os11g46090 LOC_Os11g46110 LOC_Os11g46150
LOC_Os11g46180 LOC_Os11g46220 LOC_Os11g46250 LOC_Os11g46300 LOC_Os11g46820 LOC_Os11g46850 LOC_Os11g46930 LOC_Os11g46990 LOC_Os11g47060 LOC_Os11g47080 LOC_Os11g47250 LOC_Os11g47260 LOC_Os11g47370 LOC_Os11g47436 LOC_Os11g47442 LOC_Os11g47443 LOC_Os11g47494 LOC_Os11g47640 LOC_Os11g47660 LOC_Os11g47690 LOC_Os11g47760 LOC_Os11g47800 LOC_Os11g47830 LOC_Os11g47850 LOC_Os11g47860
LOC_Os11g47950 LOC_Os11g47960 LOC_Os11g48010 LOC_Os12g01010 LOC_Os12g01030 LOC_Os12g01090 LOC_Os12g01110 LOC_Os12g01150 LOC_Os12g01220 LOC_Os12g01230 LOC_Os12g01260 LOC_Os12g01350 LOC_Os12g01420 LOC_Os12g01430 LOC_Os12g01480 LOC_Os12g01540 LOC_Os12g01574 LOC_Os12g01580 LOC_Os12g01640 LOC_Os12g01690 LOC_Os12g01700 LOC_Os12g01710 LOC_Os12g01820 LOC_Os12g01870 LOC_Os12g01880
LOC_Os12g01910 LOC_Os12g01916 LOC_Os12g01922 LOC_Os12g01940 LOC_Os12g01950 LOC_Os12g01960 LOC_Os12g01970 LOC_Os12g02050 LOC_Os12g02120 LOC_Os12g02180 LOC_Os12g02280 LOC_Os12g02380 LOC_Os12g02430 LOC_Os12g02520 LOC_Os12g02560 LOC_Os12g02680 LOC_Os12g02700 LOC_Os12g02710 LOC_Os12g02750 LOC_Os12g02780 LOC_Os12g02790 LOC_Os12g02814 LOC_Os12g02880 LOC_Os12g02890 LOC_Os12g02900
LOC_Os12g02940 LOC_Os12g02950 LOC_Os12g02980 LOC_Os12g03090 LOC_Os12g03094 LOC_Os12g03130 LOC_Os12g03270 LOC_Os12g03304 LOC_Os12g03510 LOC_Os12g03610 LOC_Os12g03680 LOC_Os12g03700 LOC_Os12g03710 LOC_Os12g03720 LOC_Os12g03760 LOC_Os12g03790 LOC_Os12g03830 LOC_Os12g03870 LOC_Os12g03920 LOC_Os12g03980 LOC_Os12g04000 LOC_Os12g04010 LOC_Os12g04020 LOC_Os12g04090 LOC_Os12g04130
LOC_Os12g04160 LOC_Os12g04170 LOC_Os12g04204 LOC_Os12g04210 LOC_Os12g04270 LOC_Os12g04380 LOC_Os12g04400 LOC_Os12g04424 LOC_Os12g04470 LOC_Os12g04520 LOC_Os12g04540 LOC_Os12g04630 LOC_Os12g04640 LOC_Os12g04660 LOC_Os12g04740 LOC_Os12g04800 LOC_Os12g04850 LOC_Os12g04860 LOC_Os12g04880 LOC_Os12g04910 LOC_Os12g04934 LOC_Os12g04940 LOC_Os12g05030 LOC_Os12g05070 LOC_Os12g05170
LOC_Os12g05210 LOC_Os12g05220 LOC_Os12g05230 LOC_Os12g05240 LOC_Os12g05270 LOC_Os12g05280 LOC_Os12g05290 LOC_Os12g05334 LOC_Os12g05340 LOC_Os12g05370 LOC_Os12g05394 LOC_Os12g05430 LOC_Os12g05470 LOC_Os12g05500 LOC_Os12g05510 LOC_Os12g05529 LOC_Os12g05580 LOC_Os12g05620 LOC_Os12g05640 LOC_Os12g05660 LOC_Os12g05760 LOC_Os12g05770 LOC_Os12g05810 LOC_Os12g05820 LOC_Os12g05890
LOC_Os12g05960 LOC_Os12g05970 LOC_Os12g05980 LOC_Os12g06010 LOC_Os12g06060 LOC_Os12g06090 LOC_Os12g06110 LOC_Os12g06130 LOC_Os12g06190 LOC_Os12g06210 LOC_Os12g06220 LOC_Os12g06280 LOC_Os12g06290 LOC_Os12g06300 LOC_Os12g06380 LOC_Os12g06420 LOC_Os12g06500 LOC_Os12g06510 LOC_Os12g06520 LOC_Os12g06550 LOC_Os12g06560 LOC_Os12g06570 LOC_Os12g06580 LOC_Os12g06630 LOC_Os12g06640
LOC_Os12g06650 LOC_Os12g06710 LOC_Os12g06780 LOC_Os12g06800 LOC_Os12g06810 LOC_Os12g06860 LOC_Os12g06870 LOC_Os12g06910 LOC_Os12g06930 LOC_Os12g06940 LOC_Os12g06970 LOC_Os12g06980 LOC_Os12g07010 LOC_Os12g07020 LOC_Os12g07050 LOC_Os12g07060 LOC_Os12g07110 LOC_Os12g07120 LOC_Os12g07140 LOC_Os12g07150 LOC_Os12g07190 LOC_Os12g07200 LOC_Os12g07240 LOC_Os12g07260 LOC_Os12g07340
LOC_Os12g07350 LOC_Os12g07380 LOC_Os12g07400 LOC_Os12g07430 LOC_Os12g07450 LOC_Os12g07470 LOC_Os12g07480 LOC_Os12g07510 LOC_Os12g07530 LOC_Os12g07590 LOC_Os12g07620 LOC_Os12g07650 LOC_Os12g07670 LOC_Os12g07680 LOC_Os12g07690 LOC_Os12g07720 LOC_Os12g07730 LOC_Os12g07740 LOC_Os12g07760 LOC_Os12g07790 LOC_Os12g07810 LOC_Os12g07820 LOC_Os12g07830 LOC_Os12g07850 LOC_Os12g07870
LOC_Os12g07874 LOC_Os12g07880 LOC_Os12g07890 LOC_Os12g07940 LOC_Os12g07960 LOC_Os12g07980 LOC_Os12g07990 LOC_Os12g08010 LOC_Os12g08030 LOC_Os12g08050 LOC_Os12g08060 LOC_Os12g08090 LOC_Os12g08120 LOC_Os12g08130 LOC_Os12g08140 LOC_Os12g08160 LOC_Os12g08210 LOC_Os12g08220 LOC_Os12g08270 LOC_Os12g08280 LOC_Os12g08390 LOC_Os12g08500 LOC_Os12g08510 LOC_Os12g08530 LOC_Os12g08600
LOC_Os12g08680 LOC_Os12g08710 LOC_Os12g08720 LOC_Os12g08810 LOC_Os12g08820 LOC_Os12g08900 LOC_Os12g08980 LOC_Os12g09010 LOC_Os12g09070 LOC_Os12g09080 LOC_Os12g09120 LOC_Os12g09200 LOC_Os12g09230 LOC_Os12g09260 LOC_Os12g09280 LOC_Os12g09290 LOC_Os12g09330 LOC_Os12g09340 LOC_Os12g09360 LOC_Os12g09390 LOC_Os12g09420 LOC_Os12g09470 LOC_Os12g09600 LOC_Os12g09620 LOC_Os12g09640
LOC_Os12g09680 LOC_Os12g09710 LOC_Os12g09820 LOC_Os12g09840 LOC_Os12g09850 LOC_Os12g09870 LOC_Os12g09880 LOC_Os12g09990 LOC_Os12g10030 LOC_Os12g10070 LOC_Os12g10100 LOC_Os12g10120 LOC_Os12g10160 LOC_Os12g10180 LOC_Os12g10184 LOC_Os12g10200 LOC_Os12g10240 LOC_Os12g10250 LOC_Os12g10290 LOC_Os12g10380 LOC_Os12g10450 LOC_Os12g10480 LOC_Os12g10500 LOC_Os12g10510 LOC_Os12g10550
LOC_Os12g10620 LOC_Os12g10640 LOC_Os12g10650 LOC_Os12g10700 LOC_Os12g10810 LOC_Os12g10830 LOC_Os12g10850 LOC_Os12g10900 LOC_Os12g10920 LOC_Os12g10990 LOC_Os12g11010 LOC_Os12g11040 LOC_Os12g11060 LOC_Os12g11070 LOC_Os12g11140 LOC_Os12g11160 LOC_Os12g11170 LOC_Os12g11200 LOC_Os12g11220 LOC_Os12g11270 LOC_Os12g11360 LOC_Os12g11410 LOC_Os12g11560 LOC_Os12g11610 LOC_Os12g11620
LOC_Os12g11650 LOC_Os12g11690 LOC_Os12g11730 LOC_Os12g11750 LOC_Os12g11790 LOC_Os12g11800 LOC_Os12g11840 LOC_Os12g11890 LOC_Os12g11980 LOC_Os12g11990 LOC_Os12g12020 LOC_Os12g12060 LOC_Os12g12080 LOC_Os12g12250 LOC_Os12g12260 LOC_Os12g12280 LOC_Os12g12300 LOC_Os12g12350 LOC_Os12g12360 LOC_Os12g12400 LOC_Os12g12540 LOC_Os12g12560 LOC_Os12g12610 LOC_Os12g12680 LOC_Os12g12740
LOC_Os12g12750 LOC_Os12g12765 LOC_Os12g12950 LOC_Os12g12970 LOC_Os12g13030 LOC_Os12g13110 LOC_Os12g13120 LOC_Os12g13130 LOC_Os12g13150 LOC_Os12g13320 LOC_Os12g13370 LOC_Os12g13410 LOC_Os12g13450 LOC_Os12g13460 LOC_Os12g13480 LOC_Os12g13530 LOC_Os12g13540 LOC_Os12g13600 LOC_Os12g13620 LOC_Os12g13740 LOC_Os12g13750 LOC_Os12g13760 LOC_Os12g13770 LOC_Os12g13780 LOC_Os12g13810
LOC_Os12g13824 LOC_Os12g13870 LOC_Os12g13880 LOC_Os12g13930 LOC_Os12g13940 LOC_Os12g13950 LOC_Os12g13980 LOC_Os12g14000 LOC_Os12g14020 LOC_Os12g14030 LOC_Os12g14050 LOC_Os12g14070 LOC_Os12g14080 LOC_Os12g14132 LOC_Os12g14140 LOC_Os12g14180 LOC_Os12g14270 LOC_Os12g14360 LOC_Os12g14374 LOC_Os12g14460 LOC_Os12g14490 LOC_Os12g14630 LOC_Os12g14720 LOC_Os12g14764 LOC_Os12g14830
LOC_Os12g14840 LOC_Os12g14860 LOC_Os12g15222 LOC_Os12g15240 LOC_Os12g15250 LOC_Os12g15270 LOC_Os12g15280 LOC_Os12g15300 LOC_Os12g15400 LOC_Os12g15410 LOC_Os12g15450 LOC_Os12g15460 LOC_Os12g15505 LOC_Os12g15510 LOC_Os12g15560 LOC_Os12g15590 LOC_Os12g15600 LOC_Os12g15620 LOC_Os12g15670 LOC_Os12g15690 LOC_Os12g15750 LOC_Os12g15770 LOC_Os12g15820 LOC_Os12g15860 LOC_Os12g15870
LOC_Os12g15930 LOC_Os12g16030 LOC_Os12g16040 LOC_Os12g16130 LOC_Os12g16140 LOC_Os12g16280 LOC_Os12g16300 LOC_Os12g16310 LOC_Os12g16320 LOC_Os12g16450 LOC_Os12g16460 LOC_Os12g16470 LOC_Os12g16480 LOC_Os12g16490 LOC_Os12g16524 LOC_Os12g16550 LOC_Os12g16570 LOC_Os12g16610 LOC_Os12g16640 LOC_Os12g16650 LOC_Os12g16660 LOC_Os12g16680 LOC_Os12g16730 LOC_Os12g16760 LOC_Os12g16790
LOC_Os12g16830 LOC_Os12g16860 LOC_Os12g16870 LOC_Os12g16910 LOC_Os12g16970 LOC_Os12g16990 LOC_Os12g17010 LOC_Os12g17050 LOC_Os12g17120 LOC_Os12g17130 LOC_Os12g17180 LOC_Os12g17190 LOC_Os12g17220 LOC_Os12g17230 LOC_Os12g17240 LOC_Os12g17270 LOC_Os12g17290 LOC_Os12g17300 LOC_Os12g17310 LOC_Os12g17350 LOC_Os12g17370 LOC_Os12g17400 LOC_Os12g17500 LOC_Os12g17680 LOC_Os12g17700
LOC_Os12g17730 LOC_Os12g17750 LOC_Os12g17770 LOC_Os12g17804 LOC_Os12g17830 LOC_Os12g17850 LOC_Os12g17860 LOC_Os12g17890 LOC_Os12g18010 LOC_Os12g18080 LOC_Os12g18090 LOC_Os12g18100 LOC_Os12g18130 LOC_Os12g18140 LOC_Os12g18210 LOC_Os12g18250 LOC_Os12g18260 LOC_Os12g18280 LOC_Os12g18300 LOC_Os12g18630 LOC_Os12g18670 LOC_Os12g18750 LOC_Os12g18770 LOC_Os12g18790 LOC_Os12g18800
LOC_Os12g18920 LOC_Os12g18980 LOC_Os12g18990 LOC_Os12g19010 LOC_Os12g19110 LOC_Os12g19130 LOC_Os12g19140 LOC_Os12g19170 LOC_Os12g19230 LOC_Os12g19290 LOC_Os12g19570 LOC_Os12g19600 LOC_Os12g19660 LOC_Os12g19710 LOC_Os12g19760 LOC_Os12g19830 LOC_Os12g19840 LOC_Os12g19870 LOC_Os12g19920 LOC_Os12g20050 LOC_Os12g20090 LOC_Os12g20144 LOC_Os12g20169 LOC_Os12g20230 LOC_Os12g20260
LOC_Os12g20350 LOC_Os12g20380 LOC_Os12g20410 LOC_Os12g20460 LOC_Os12g21500 LOC_Os12g21610 LOC_Os12g21734 LOC_Os12g21750 LOC_Os12g21760 LOC_Os12g21770 LOC_Os12g21784 LOC_Os12g21798 LOC_Os12g21860 LOC_Os12g21870 LOC_Os12g21920 LOC_Os12g21930 LOC_Os12g22020 LOC_Os12g22120 LOC_Os12g22270 LOC_Os12g22330 LOC_Os12g22390 LOC_Os12g22400 LOC_Os12g22460 LOC_Os12g22470 LOC_Os12g22500
LOC_Os12g22550 LOC_Os12g22620 LOC_Os12g22670 LOC_Os12g22740 LOC_Os12g22750 LOC_Os12g22790 LOC_Os12g22850 LOC_Os12g22870 LOC_Os12g22900 LOC_Os12g22920 LOC_Os12g22970 LOC_Os12g23110 LOC_Os12g23150 LOC_Os12g23190 LOC_Os12g23210 LOC_Os12g23220 LOC_Os12g23240 LOC_Os12g23260 LOC_Os12g23300 LOC_Os12g23340 LOC_Os12g23350 LOC_Os12g23460 LOC_Os12g23500 LOC_Os12g23514 LOC_Os12g23520
LOC_Os12g23530 LOC_Os12g23540 LOC_Os12g23670 LOC_Os12g23700 LOC_Os12g23720 LOC_Os12g23760 LOC_Os12g23780 LOC_Os12g23820 LOC_Os12g23830 LOC_Os12g23840 LOC_Os12g23890 LOC_Os12g23910 LOC_Os12g23930 LOC_Os12g23960 LOC_Os12g24020 LOC_Os12g24050 LOC_Os12g24070 LOC_Os12g24130 LOC_Os12g24210 LOC_Os12g24230 LOC_Os12g24240 LOC_Os12g24250 LOC_Os12g24270 LOC_Os12g24290 LOC_Os12g24340
LOC_Os12g24420 LOC_Os12g24480 LOC_Os12g24540 LOC_Os12g24590 LOC_Os12g24650 LOC_Os12g24659 LOC_Os12g24820 LOC_Os12g24870 LOC_Os12g24970 LOC_Os12g25120 LOC_Os12g25190 LOC_Os12g25210 LOC_Os12g25240 LOC_Os12g25350 LOC_Os12g25470 LOC_Os12g25570 LOC_Os12g25700 LOC_Os12g25720 LOC_Os12g25760 LOC_Os12g25790 LOC_Os12g25810 LOC_Os12g25830 LOC_Os12g25950 LOC_Os12g25968 LOC_Os12g26010
LOC_Os12g26050 LOC_Os12g26160 LOC_Os12g26190 LOC_Os12g26300 LOC_Os12g26330 LOC_Os12g26370 LOC_Os12g26400 LOC_Os12g26410 LOC_Os12g26430 LOC_Os12g26460 LOC_Os12g26530 LOC_Os12g26540 LOC_Os12g26570 LOC_Os12g26650 LOC_Os12g26700 LOC_Os12g26710 LOC_Os12g26740 LOC_Os12g26760 LOC_Os12g26810 LOC_Os12g26875 LOC_Os12g26920 LOC_Os12g26950 LOC_Os12g26970 LOC_Os12g27020 LOC_Os12g27025
LOC_Os12g27050 LOC_Os12g27060 LOC_Os12g27070 LOC_Os12g27190 LOC_Os12g27280 LOC_Os12g27310 LOC_Os12g27320 LOC_Os12g27335 LOC_Os12g27350 LOC_Os12g27500 LOC_Os12g27550 LOC_Os12g27560 LOC_Os12g27700 LOC_Os12g27750 LOC_Os12g27760 LOC_Os12g27790 LOC_Os12g27800 LOC_Os12g27840 LOC_Os12g27980 LOC_Os12g27994 LOC_Os12g28200 LOC_Os12g28230 LOC_Os12g28250 LOC_Os12g28300 LOC_Os12g28420
LOC_Os12g28440 LOC_Os12g28480 LOC_Os12g28520 LOC_Os12g28600 LOC_Os12g28640 LOC_Os12g28720 LOC_Os12g28780 LOC_Os12g28820 LOC_Os12g28840 LOC_Os12g28860 LOC_Os12g28910 LOC_Os12g28930 LOC_Os12g28960 LOC_Os12g29080 LOC_Os12g29100 LOC_Os12g29110 LOC_Os12g29140 LOC_Os12g29170 LOC_Os12g29200 LOC_Os12g29300 LOC_Os12g29350 LOC_Os12g29390 LOC_Os12g29400 LOC_Os12g29420 LOC_Os12g29430
LOC_Os12g29480 LOC_Os12g29500 LOC_Os12g29540 LOC_Os12g29550 LOC_Os12g29650 LOC_Os12g29660 LOC_Os12g29670 LOC_Os12g29750 LOC_Os12g29790 LOC_Os12g29860 LOC_Os12g29960 LOC_Os12g29970 LOC_Os12g30000 LOC_Os12g30060 LOC_Os12g30150 LOC_Os12g30190 LOC_Os12g30320 LOC_Os12g30410 LOC_Os12g30430 LOC_Os12g30490 LOC_Os12g30500 LOC_Os12g30520 LOC_Os12g30540 LOC_Os12g30555 LOC_Os12g30560
LOC_Os12g30610 LOC_Os12g30620 LOC_Os12g30630 LOC_Os12g30660 LOC_Os12g30740 LOC_Os12g30750 LOC_Os12g30880 LOC_Os12g30940 LOC_Os12g30990 LOC_Os12g31020 LOC_Os12g31080 LOC_Os12g31120 LOC_Os12g31180 LOC_Os12g31260 LOC_Os12g31270 LOC_Os12g31290 LOC_Os12g31340 LOC_Os12g31370 LOC_Os12g31380 LOC_Os12g31420 LOC_Os12g31430 LOC_Os12g31440 LOC_Os12g31520 LOC_Os12g31550 LOC_Os12g31560
LOC_Os12g31580 LOC_Os12g31640 LOC_Os12g31650 LOC_Os12g31670 LOC_Os12g31690 LOC_Os12g31770 LOC_Os12g31790 LOC_Os12g31800 LOC_Os12g31810 LOC_Os12g31820 LOC_Os12g31830 LOC_Os12g31840 LOC_Os12g31880 LOC_Os12g32020 LOC_Os12g32050 LOC_Os12g32060 LOC_Os12g32080 LOC_Os12g32120 LOC_Os12g32150 LOC_Os12g32170 LOC_Os12g32200 LOC_Os12g32210 LOC_Os12g32230 LOC_Os12g32240 LOC_Os12g32260
LOC_Os12g32280 LOC_Os12g32284 LOC_Os12g32300 LOC_Os12g32330 LOC_Os12g32370 LOC_Os12g32374 LOC_Os12g32380 LOC_Os12g32440 LOC_Os12g32470 LOC_Os12g32499 LOC_Os12g32520 LOC_Os12g32530 LOC_Os12g32610 LOC_Os12g32620 LOC_Os12g32630 LOC_Os12g32700 LOC_Os12g32750 LOC_Os12g32800 LOC_Os12g32820 LOC_Os12g32910 LOC_Os12g32930 LOC_Os12g32940 LOC_Os12g32950 LOC_Os12g32960 LOC_Os12g32986
LOC_Os12g33010 LOC_Os12g33030 LOC_Os12g33080 LOC_Os12g33160 LOC_Os12g33170 LOC_Os12g33240 LOC_Os12g33250 LOC_Os12g33270 LOC_Os12g33280 LOC_Os12g33289 LOC_Os12g33340 LOC_Os12g33415 LOC_Os12g33560 LOC_Os12g33670 LOC_Os12g33790 LOC_Os12g33859 LOC_Os12g33890 LOC_Os12g34170 LOC_Os12g34200 LOC_Os12g34210 LOC_Os12g34260 LOC_Os12g34270 LOC_Os12g34280 LOC_Os12g34290 LOC_Os12g34300
LOC_Os12g34330 LOC_Os12g34340 LOC_Os12g34360 LOC_Os12g34380 LOC_Os12g34419 LOC_Os12g34500 LOC_Os12g34510 LOC_Os12g34690 LOC_Os12g34720 LOC_Os12g34790 LOC_Os12g34796 LOC_Os12g34810 LOC_Os12g34820 LOC_Os12g34830 LOC_Os12g34840 LOC_Os12g34850 LOC_Os12g34854 LOC_Os12g34874 LOC_Os12g34920 LOC_Os12g34980 LOC_Os12g35030 LOC_Os12g35040 LOC_Os12g35050 LOC_Os12g35060 LOC_Os12g35070
LOC_Os12g35080 LOC_Os12g35120 LOC_Os12g35180 LOC_Os12g35220 LOC_Os12g35230 LOC_Os12g35250 LOC_Os12g35260 LOC_Os12g35270 LOC_Os12g35280 LOC_Os12g35360 LOC_Os12g35390 LOC_Os12g35450 LOC_Os12g35490 LOC_Os12g35510 LOC_Os12g35580 LOC_Os12g35640 LOC_Os12g35650 LOC_Os12g35710 LOC_Os12g35750 LOC_Os12g35790 LOC_Os12g35850 LOC_Os12g35890 LOC_Os12g35920 LOC_Os12g35970 LOC_Os12g35990
LOC_Os12g36000 LOC_Os12g36020 LOC_Os12g36030 LOC_Os12g36050 LOC_Os12g36110 LOC_Os12g36130 LOC_Os12g36180 LOC_Os12g36250 LOC_Os12g36260 LOC_Os12g36320 LOC_Os12g36360 LOC_Os12g36480 LOC_Os12g36520 LOC_Os12g36550 LOC_Os12g36620 LOC_Os12g36640 LOC_Os12g36710 LOC_Os12g36735 LOC_Os12g36770 LOC_Os12g36800 LOC_Os12g36870 LOC_Os12g36930 LOC_Os12g36950 LOC_Os12g36960 LOC_Os12g36980
LOC_Os12g37070 LOC_Os12g37080 LOC_Os12g37090 LOC_Os12g37110 LOC_Os12g37130 LOC_Os12g37160 LOC_Os12g37200 LOC_Os12g37230 LOC_Os12g37280 LOC_Os12g37330 LOC_Os12g37360 LOC_Os12g37400 LOC_Os12g37415 LOC_Os12g37480 LOC_Os12g37570 LOC_Os12g37610 LOC_Os12g37620 LOC_Os12g37640 LOC_Os12g37669 LOC_Os12g37710 LOC_Os12g37720 LOC_Os12g37730 LOC_Os12g37740 LOC_Os12g37780 LOC_Os12g37790
LOC_Os12g37800 LOC_Os12g37830 LOC_Os12g37850 LOC_Os12g37870 LOC_Os12g37890 LOC_Os12g37920 LOC_Os12g37960 LOC_Os12g37980 LOC_Os12g38000 LOC_Os12g38100 LOC_Os12g38110 LOC_Os12g38120 LOC_Os12g38130 LOC_Os12g38220 LOC_Os12g38230 LOC_Os12g38300 LOC_Os12g38310 LOC_Os12g38370 LOC_Os12g38410 LOC_Os12g38420 LOC_Os12g38430 LOC_Os12g38450 LOC_Os12g38460 LOC_Os12g38520 LOC_Os12g38540
LOC_Os12g38550 LOC_Os12g38560 LOC_Os12g38590 LOC_Os12g38610 LOC_Os12g38630 LOC_Os12g38650 LOC_Os12g38660 LOC_Os12g38670 LOC_Os12g38680 LOC_Os12g38730 LOC_Os12g38740 LOC_Os12g38790 LOC_Os12g38820 LOC_Os12g38830 LOC_Os12g38850 LOC_Os12g38880 LOC_Os12g38900 LOC_Os12g38930 LOC_Os12g38980 LOC_Os12g38990 LOC_Os12g39010 LOC_Os12g39070 LOC_Os12g39080 LOC_Os12g39120 LOC_Os12g39130
LOC_Os12g39150 LOC_Os12g39170 LOC_Os12g39210 LOC_Os12g39240 LOC_Os12g39250 LOC_Os12g39310 LOC_Os12g39340 LOC_Os12g39350 LOC_Os12g39370 LOC_Os12g39460 LOC_Os12g39480 LOC_Os12g39520 LOC_Os12g39590 LOC_Os12g39600 LOC_Os12g39640 LOC_Os12g39650 LOC_Os12g39670 LOC_Os12g39750 LOC_Os12g39830 LOC_Os12g39840 LOC_Os12g39860 LOC_Os12g39950 LOC_Os12g39960 LOC_Os12g39990 LOC_Os12g40020
LOC_Os12g40030 LOC_Os12g40115 LOC_Os12g40130 LOC_Os12g40180 LOC_Os12g40279 LOC_Os12g40360 LOC_Os12g40380 LOC_Os12g40390 LOC_Os12g40419 LOC_Os12g40460 LOC_Os12g40470 LOC_Os12g40500 LOC_Os12g40520 LOC_Os12g40530 LOC_Os12g40540 LOC_Os12g40550 LOC_Os12g40560 LOC_Os12g40650 LOC_Os12g40670 LOC_Os12g40680 LOC_Os12g40710 LOC_Os12g40750 LOC_Os12g40770 LOC_Os12g40774 LOC_Os12g40780
LOC_Os12g40790 LOC_Os12g40800 LOC_Os12g40830 LOC_Os12g40850 LOC_Os12g40860 LOC_Os12g40880 LOC_Os12g40930 LOC_Os12g40950 LOC_Os12g41000 LOC_Os12g41050 LOC_Os12g41080 LOC_Os12g41190 LOC_Os12g41210 LOC_Os12g41240 LOC_Os12g41260 LOC_Os12g41270 LOC_Os12g41300 LOC_Os12g41310 LOC_Os12g41320 LOC_Os12g41340 LOC_Os12g41360 LOC_Os12g41370 LOC_Os12g41380 LOC_Os12g41400 LOC_Os12g41430
LOC_Os12g41460 LOC_Os12g41480 LOC_Os12g41490 LOC_Os12g41540 LOC_Os12g41550 LOC_Os12g41570 LOC_Os12g41610 LOC_Os12g41620 LOC_Os12g41630 LOC_Os12g41634 LOC_Os12g41670 LOC_Os12g41715 LOC_Os12g41720 LOC_Os12g41750 LOC_Os12g41830 LOC_Os12g41850 LOC_Os12g41880 LOC_Os12g41890 LOC_Os12g41900 LOC_Os12g41930 LOC_Os12g41940 LOC_Os12g41956 LOC_Os12g41962 LOC_Os12g41970 LOC_Os12g41980
LOC_Os12g42010 LOC_Os12g42044 LOC_Os12g42060 LOC_Os12g42070 LOC_Os12g42090 LOC_Os12g42100 LOC_Os12g42120 LOC_Os12g42140 LOC_Os12g42150 LOC_Os12g42170 LOC_Os12g42180 LOC_Os12g42210 LOC_Os12g42230 LOC_Os12g42260 LOC_Os12g42280 LOC_Os12g42284 LOC_Os12g42290 LOC_Os12g42340 LOC_Os12g42360 LOC_Os12g42430 LOC_Os12g42440 LOC_Os12g42450 LOC_Os12g42530 LOC_Os12g42540 LOC_Os12g42560
LOC_Os12g42590 LOC_Os12g42600 LOC_Os12g42620 LOC_Os12g42650 LOC_Os12g42660 LOC_Os12g42670 LOC_Os12g42690 LOC_Os12g42720 LOC_Os12g42750 LOC_Os12g42820 LOC_Os12g42830 LOC_Os12g42840 LOC_Os12g42870 LOC_Os12g42930 LOC_Os12g42940 LOC_Os12g42950 LOC_Os12g43034 LOC_Os12g43060 LOC_Os12g43090 LOC_Os12g43100 LOC_Os12g43120 LOC_Os12g43140 LOC_Os12g43200 LOC_Os12g43280 LOC_Os12g43370
LOC_Os12g43400 LOC_Os12g43440 LOC_Os12g43450 LOC_Os12g43480 LOC_Os12g43500 LOC_Os12g43520 LOC_Os12g43540 LOC_Os12g43570 LOC_Os12g43590 LOC_Os12g43610 LOC_Os12g43620 LOC_Os12g43710 LOC_Os12g43730 LOC_Os12g43740 LOC_Os12g43760 LOC_Os12g43810 LOC_Os12g43820 LOC_Os12g43830 LOC_Os12g43860 LOC_Os12g43870 LOC_Os12g43890 LOC_Os12g43900 LOC_Os12g43910 LOC_Os12g43940 LOC_Os12g43960
LOC_Os12g43990 LOC_Os12g44020 LOC_Os12g44080 LOC_Os12g44160 LOC_Os12g44190 LOC_Os12g44280 LOC_Os12g44320 LOC_Os12g44330 LOC_Os12g44390 MAGO2 MFT2 NAP1;1 OsSPO11B P58B PHR2 PHT4;3 RPL7A-1 SNL6 SPO11-3 TIP5;1 WRKY51 wsl3 wsl6 wsl8

Regulon: LOC_Os01g66590 targets
